L-lysine biosynthesis via DAP pathway in Salibacterium qingdaonense

Class: Amino-acid biosynthesis. Proteins placed by automatic annotation (unreviewed entries).

Sub-pathway: (S)-tetrahydrodipicolinate from L-aspartate
Step 1 of 4: aspartate kinase (EC 2.7.2.4). Genes: SAMN04488054_102245 (A0A1I4IWD2), SAMN04488054_104201 (A0A1I4KAG8)
  L-aspartate + ATP = 4-phospho-L-aspartate + ADP [RHEA:23776]
Step 2 of 4: aspartate-semialdehyde dehydrogenase (EC 1.2.1.11). Genes: asd (SAMN04488054_104202, A0A1I4KAL6)
  L-aspartate 4-semialdehyde + phosphate + NADP(+) = 4-phospho-L-aspartate + NADPH + H(+) [RHEA:24284]
Step 3 of 4: 4-hydroxy-tetrahydrodipicolinate synthase (EC 4.3.3.7). Genes: dapA (SAMN04488054_101102, A0A1I4HYX7), dapA (SAMN04488054_10451, A0A1I4K1Y5), dapA (SAMN04488054_104200, A0A1I4KAA1), dapA (SAMN04488054_10568, A0A1I4KKU7)
  L-aspartate 4-semialdehyde + pyruvate = (2S,4S)-4-hydroxy-2,3,4,5-tetrahydrodipicolinate + H2O + H(+) [RHEA:34171]
Step 4 of 4: 4-hydroxy-tetrahydrodipicolinate reductase (EC 1.17.1.8). Genes: dapB (SAMN04488054_1043, A0A1I4JY06)
  (S)-2,3,4,5-tetrahydrodipicolinate + NAD(+) + H2O = (2S,4S)-4-hydroxy-2,3,4,5-tetrahydrodipicolinate + NADH + H(+) [RHEA:35323]
  (S)-2,3,4,5-tetrahydrodipicolinate + NADP(+) + H2O = (2S,4S)-4-hydroxy-2,3,4,5-tetrahydrodipicolinate + NADPH + H(+) [RHEA:35331]

Sub-pathway: LL-2,6-diaminopimelate from (S)-tetrahydrodipicolinate (acetylase route)
Step 1 of 3: tetrahydrodipicolinate N-acetyltransferase (EC 2.3.1.89). Genes: dapH (SAMN04488054_102190, A0A1I4IR48)
  (S)-2,3,4,5-tetrahydrodipicolinate + acetyl-CoA + H2O = L-2-acetamido-6-oxoheptanedioate + CoA [RHEA:13085]
Step 3 of 3: N-acetyldiaminopimelate deacetylase (EC 3.5.1.47). Genes: SAMN04488054_102192 (A0A1I4ISZ9)
  N-acetyl-(2S,6S)-2,6-diaminopimelate + H2O = (2S,6S)-2,6-diaminopimelate + acetate [RHEA:20405]

Sub-pathway: DL-2,6-diaminopimelate from LL-2,6-diaminopimelate
Step 1 of 1: diaminopimelate epimerase (EC 5.1.1.7). Genes: dapF (SAMN04488054_10991, A0A1I4LZN0)
  (2S,6S)-2,6-diaminopimelate = meso-2,6-diaminopimelate [RHEA:15393]

Sub-pathway: L-lysine from DL-2,6-diaminopimelate
Step 1 of 1: diaminopimelate decarboxylase (EC 4.1.1.20). Genes: lysA (SAMN04488054_11099, A0A1I4M8B2)
  meso-2,6-diaminopimelate + H(+) = L-lysine + CO2 [RHEA:15101]
